Riboflavin biosynthesis in Gracilibacillus oryzae

Class: Cofactor biosynthesis. Proteins placed by automatic annotation (unreviewed entries).

Sub-pathway: 2-hydroxy-3-oxobutyl phosphate from D-ribulose 5-phosphate
Step 1 of 1: 3,4-dihydroxy-2-butanone-4-phosphate synthase (EC 4.1.99.12); GTP cyclohydrolase II (EC 3.5.4.25). Genes: ribBA (F9U64_07170, A0A7C8KRA9)
  D-ribulose 5-phosphate = (2S)-2-hydroxy-3-oxobutyl phosphate + formate + H(+) [RHEA:18457]
  GTP + 4 H2O = 2,5-diamino-6-hydroxy-4-(5-phosphoribosylamino)-pyrimidine + formate + 2 phosphate + 3 H(+) [RHEA:23704]

Sub-pathway: 5-amino-6-(D-ribitylamino)uracil from GTP
Step 2 of 4: diaminohydroxyphosphoribosylaminopyrimidine deaminase (EC 3.5.4.26); 5-amino-6-(5-phosphoribosylamino)uracil reductase (EC 1.1.1.193). Genes: ribD (F9U64_07180, A0A7C8KR70)
  2,5-diamino-6-hydroxy-4-(5-phosphoribosylamino)-pyrimidine + H2O + H(+) = 5-amino-6-(5-phospho-D-ribosylamino)uracil + NH4(+) [RHEA:21868]
  5-amino-6-(5-phospho-D-ribitylamino)uracil + NADP(+) = 5-amino-6-(5-phospho-D-ribosylamino)uracil + NADPH + H(+) [RHEA:17845]

Sub-pathway: riboflavin from 2-hydroxy-3-oxobutyl phosphate and 5-amino-6-(D-ribitylamino)uracil
Step 1 of 2: 6,7-dimethyl-8-ribityllumazine synthase (EC 2.5.1.78). Genes: ribH (F9U64_07165, A0A7C8GU78)
  (2S)-2-hydroxy-3-oxobutyl phosphate + 5-amino-6-(D-ribitylamino)uracil = 6,7-dimethyl-8-(1-D-ribityl)lumazine + phosphate + 2 H2O + H(+) [RHEA:26152]
